Organism: Eucalyptus grandis
Source: MapMan bin assignment (PLAZA 5.0)

Genes assigned to this bin (1):
- LOC104452735 (dihydroneopterin aldolase 1)

MapMan bin: Coenzyme metabolism > tetrahydrofolate metabolism > pterin biosynthesis > dihydroneopterin aldolase
Identifier: 7.5.2.3
Parent bin: Coenzyme metabolism > tetrahydrofolate metabolism > pterin biosynthesis
